23S rRNA modification in Candidatus Sulfidibacterium hydrothermale

Genome GCF_020149915.1 (Bacteroidota); 5 of 12 orthologous groups present.

- RlmL, 23S rRNA G2445 N2-methylase RlmL (COG0116; EC 2.1.1.173): LA303_RS03665 (WP_240526580.1, 393 aa)
- RlmN, 23S rRNA A2503 and tRNA A37 adenine C2-methylase RlmN (COG0820; EC 2.1.1.192): LA303_RS13250 (WP_240525857.1, 352 aa)
- RlhA, 23S rRNA C2501 and tRNA U34 5'-hydroxylation protein RlhA/YrrN/YrrO (COG0826): LA303_RS12520 (WP_240525717.1, 422 aa)
- RluA, 23S rRNA- or tRNA-specific pseudouridine synthase RluA (COG0564; EC 5.4.99.28;EC 5.4.99.29): LA303_RS02710 (WP_240526401.1, 236 aa), LA303_RS04660 (WP_240526769.1, 346 aa)
- YhaM, 23S rRNA maturation 3'-5' exoribonuclease YhaM (COG3481): LA303_RS12435 (WP_240525701.1, 184 aa)
Not found in this genome: RlmE (COG0293), RlmF (COG3129), RlmH (COG1576), RlmJ (COG2961), RlmK (COG1092), RlmM (COG2933), MrnC (COG1939)
